Organism: Trifolium pratense
Source: PlantRegMap
Method: promoter motif matches that lie in conserved elements or pass the FunTFBS conservation filter

Targets with a functional binding site (FunTFBS) (7):
Tp57577_TGAC_v2_gene25828, Tp57577_TGAC_v2_gene29039, Tp57577_TGAC_v2_gene31919, Tp57577_TGAC_v2_gene6346, Tp57577_TGAC_v2_gene6365, Tp57577_TGAC_v2_gene6457, Tp57577_TGAC_v2_gene9001

Targets with a motif in a conserved element (53):
Tp57577_TGAC_v2_gene1042, Tp57577_TGAC_v2_gene10656, Tp57577_TGAC_v2_gene11600, Tp57577_TGAC_v2_gene11649, Tp57577_TGAC_v2_gene1217, Tp57577_TGAC_v2_gene12786, Tp57577_TGAC_v2_gene13007, Tp57577_TGAC_v2_gene13352, Tp57577_TGAC_v2_gene13693, Tp57577_TGAC_v2_gene13917, Tp57577_TGAC_v2_gene14473, Tp57577_TGAC_v2_gene16717, Tp57577_TGAC_v2_gene19189, Tp57577_TGAC_v2_gene19327, Tp57577_TGAC_v2_gene19746, Tp57577_TGAC_v2_gene2091, Tp57577_TGAC_v2_gene20958, Tp57577_TGAC_v2_gene21393, Tp57577_TGAC_v2_gene23570, Tp57577_TGAC_v2_gene23637, Tp57577_TGAC_v2_gene23671, Tp57577_TGAC_v2_gene23802, Tp57577_TGAC_v2_gene24044, Tp57577_TGAC_v2_gene24064, Tp57577_TGAC_v2_gene24948,
Tp57577_TGAC_v2_gene25849, Tp57577_TGAC_v2_gene26070, Tp57577_TGAC_v2_gene2654, Tp57577_TGAC_v2_gene28092, Tp57577_TGAC_v2_gene2814, Tp57577_TGAC_v2_gene28692, Tp57577_TGAC_v2_gene29108, Tp57577_TGAC_v2_gene29445, Tp57577_TGAC_v2_gene30146, Tp57577_TGAC_v2_gene30183, Tp57577_TGAC_v2_gene30363, Tp57577_TGAC_v2_gene30521, Tp57577_TGAC_v2_gene30917, Tp57577_TGAC_v2_gene32427, Tp57577_TGAC_v2_gene32656, Tp57577_TGAC_v2_gene32883, Tp57577_TGAC_v2_gene3388, Tp57577_TGAC_v2_gene33921, Tp57577_TGAC_v2_gene34088, Tp57577_TGAC_v2_gene3428, Tp57577_TGAC_v2_gene3568, Tp57577_TGAC_v2_gene36985, Tp57577_TGAC_v2_gene37778, Tp57577_TGAC_v2_gene38355, Tp57577_TGAC_v2_gene39021,
Tp57577_TGAC_v2_gene40095, Tp57577_TGAC_v2_gene5431, Tp57577_TGAC_v2_gene6435

Regulon: Tp57577_TGAC_v2_gene37738 targets
